Organism: Oryza sativa ssp. indica
Source: MapMan bin assignment (PLAZA 5.0)

Genes assigned to this bin (1):
- OsR498G0102533800.01

MapMan bin: Cell wall organisation > cell wall proteins > hydroxyproline-rich glycoprotein activities > extensin activities > extensin glycosylation > extensin serine O-alpha-galactosyltransferase
Identifier: 21.4.1.3.3.1
Parent bin: Cell wall organisation > cell wall proteins > hydroxyproline-rich glycoprotein activities > extensin activities > extensin glycosylation
